Murein Recycling in Prevotellamassilia timonensis Marseille P2831
Subsystem of EMBL GEMs Prevotellamassilia timonensis Marseille P2831, a genome-scale metabolic model of Prevotellamassilia timonensis Marseille P2831. It holds 17 reactions and 11 genes.
The model file names no subsystems; reactions are grouped by the subsystem or pathway that their identifiers have in BiGG, VMH, KEGG or MetaCyc, so a group may be only a fragment of its pathway.

1. L-alanyl-gamma-L-glutamate peptidase, EC 3.4.13.18
   L-alanine-L-glutamate + H2O -> L-Alanine + L-Glutamate  (cytosol)
   Genes: BQ5453_RS06495

2. Murein D,D-endopeptidase (murein5px4p) (periplasm)
   H2O + Two disacharide linked murein units, pentapeptide crosslinked tetrapeptide (A2pm->D-ala) (middle of chain) -> Two linked disacharide pentapeptide and tetrapeptide murein units (uncrosslinked, middle of chain)  (periplasm)
   Genes: dacB

3. Murein D,D-endopeptidase (murein4px4px4p) (periplasm)
   H2O + Three disacharide linked murein units (tetrapeptide crosslinked tetrapeptide (A2pm->D-ala) & tetrapeptide corsslinked tetrapeptide (A2pm->D-ala)) (middle of chain) -> Three disacharide linked murein units (tetrapeptide crosslinked tetrapeptide (A2pm->D-ala), one uncrosslinked tetrapaptide) (middle of chain)  (periplasm)
   Genes: dacB

4. Murein lytic transglycosylase (murein4px4p4p) (periplasm)
   Three disacharide linked murein units (tetrapeptide crosslinked tetrapeptide (A2pm->D-ala), one uncrosslinked tetrapaptide) (middle of chain) -> N-Acetyl-D-glucosamine(anhydrous)N-Acetylmuramyl-tetrapeptide + Two disacharide linked murein units, tetrapeptide corsslinked tetrapeptide (A2pm->D-ala) (middle of chain)  (periplasm)
   Genes: BQ5453_RS05000 or BQ5453_RS10495

5. N-Acetyl-D-glucosamine(anhydrous)N-Acetylmuramyl-tetrapeptide amidase (periplasm)
   N-Acetyl-D-glucosamine(anhydrous)N-Acetylmuramyl-tetrapeptide + H2O -> L-alanine-D-glutamate-meso-2,6-diaminoheptanedioate-D-alanine + N-Acetyl-D-glucosamine(anhydrous)N-Acetylmuramic acid  (periplasm)
   Genes: WP_071121621.1

6. Tetrapeptide L,D-carboxypeptidase (periplasm)
   L-alanine-D-glutamate-meso-2,6-diaminoheptanedioate-D-alanine + H2O -> L-alanine-D-glutamate-meso-2,6-diaminoheptanedioate + D-Alanine  (periplasm)

7. GlcNAc-anhMurNAc transport in via proton symport (periplasm)
   N-Acetyl-D-glucosamine(anhydrous)N-Acetylmuramic acid [periplasm] + H+ [periplasm] -> N-Acetyl-D-glucosamine(anhydrous)N-Acetylmuramic acid [cytosol] + H+ [cytosol]
   Genes: BQ5453_RS09425

8. N-Acetyl-D-glucosamine(anhydrous)N-Acetylmuramyl beta -1,4-N-acetylglucosaminidase
   N-Acetyl-D-glucosamine(anhydrous)N-Acetylmuramic acid + H2O -> N-Acetyl-D-glucosamine + 1,6-anhydrous-N-Acetylmuramate  (cytosol)

9. N-acetylglucosamine kinase, EC 2.7.1.59
   N-Acetyl-D-glucosamine + ATP -> N-Acetyl-D-glucosamine 6-phosphate + ADP + H+  (cytosol)

10. 1,6-anhydrous-N-Acetylmuramate kinase
   1,6-anhydrous-N-Acetylmuramate + ATP + H2O -> N-acetylmuramate 6-phosphate + ADP + H+  (cytosol)

11. Murein D,D-endopeptidase (murein4px4p) (periplasm)
   H2O + Two disacharide linked murein units, tetrapeptide corsslinked tetrapeptide (A2pm->D-ala) (middle of chain) -> Two linked disacharide tetrapeptide murein units (uncrosslinked, middle of chain)  (periplasm)
   Genes: dacB

12. Murein lytic transglycosylase (murein4p4p) (periplasm)
   Two linked disacharide tetrapeptide murein units (uncrosslinked, middle of chain) -> 2 N-Acetyl-D-glucosamine(anhydrous)N-Acetylmuramyl-tetrapeptide  (periplasm)
   Genes: BQ5453_RS05000 or BQ5453_RS10495

13. Murein L,D-endopeptidase (murein3px3p) (periplasm)
   H2O + Two disacharide linked murein units, tripeptide crosslinked tripeptide (A2pm->A2pm) (middle of chain) -> Two linked disacharide tripeptide murein units (uncrosslinked, middle of chain)  (periplasm)
   Genes: sppA or BQ5453_RS07360 or BQ5453_RS09555 or BQ5453_RS00475 or BQ5453_RS06905

14. Murein lytic transglycosylase (murein3p3p) (periplasm)
   Two linked disacharide tripeptide murein units (uncrosslinked, middle of chain) -> 2 N-Acetyl-D-glucosamine(anhydrous)N-Acetylmuramyl-tripeptide  (periplasm)
   Genes: BQ5453_RS05000 or BQ5453_RS10495

15. N-Acetyl-D-glucosamine(anhydrous)N-Acetylmuramyl-tripeptide amidase (periplasm)
   N-Acetyl-D-glucosamine(anhydrous)N-Acetylmuramyl-tripeptide + H2O -> L-alanine-D-glutamate-meso-2,6-diaminoheptanedioate + N-Acetyl-D-glucosamine(anhydrous)N-Acetylmuramic acid  (periplasm)
   Genes: WP_071121621.1

16. Murein L,D-endopeptidase (murein5px3p) (periplasm)
   H2O + Two disacharide linked murein units, pentapeptide corsslinked tripeptide (A2pm->A2pm) (middle of chain) -> Two linked disacharide pentapeptide and tripeptide murein units (uncrosslinked, middle of chain)  (periplasm)
   Genes: sppA or BQ5453_RS07360 or BQ5453_RS09555 or BQ5453_RS00475 or BQ5453_RS06905

17. Murein lytic transglycosylase (murein4p3p) (periplasm)
   Two linked disacharide tetrapeptide and tripeptide murein units (uncrosslinked, middle of chain) -> N-Acetyl-D-glucosamine(anhydrous)N-Acetylmuramyl-tripeptide + N-Acetyl-D-glucosamine(anhydrous)N-Acetylmuramyl-tetrapeptide  (periplasm)
   Genes: BQ5453_RS05000 or BQ5453_RS10495

Genes: WP_071121621.1, BQ5453_RS09425, BQ5453_RS06495, dacB, sppA, BQ5453_RS07360, BQ5453_RS09555, BQ5453_RS00475, BQ5453_RS06905, BQ5453_RS05000, BQ5453_RS10495